Pantothenate and CoA biosynthesis - Pyrococcus furiosus DSM 3638
KEGG pathway pfu00770
Organism: Pyrococcus furiosus DSM 3638 (Prokaryotes > Archaea > Methanobacteriota > Pyrococcus)
Genes are placed on KEGG's reference pathway by orthology. The organism may not use every step.
Class: Metabolism > Metabolism of cofactors and vitamins

[Coenzyme A biosynthesis, archaea, 2-oxoisovalerate => 4-phosphopantoate => CoA (module M00914, complete in this genome)]
Step 1: 3-Methyl-2-oxobutanoic acid => 2-Dehydropantoate. 5,10-Methylenetetrahydrofolate + 3-Methyl-2-oxobutanoic acid + H2O <=> Tetrahydrofolate + 2-Dehydropantoate (R01226, EC 2.1.2.11). Catalysed by 3-methyl-2-oxobutanoate hydroxymethyltransferase: PF1143.
Step 2: 2-Dehydropantoate <=> (R)-Pantoate. (R)-Pantoate + NADP+ <=> 2-Dehydropantoate + NADPH + H+ (R02472, EC 1.1.1.169). Catalysed by 2-dehydropantoate 2-reductase: PF1396.
Step 3: (R)-Pantoate => (R)-4-Phosphopantoate. ATP + (R)-Pantoate <=> ADP + (R)-4-Phosphopantoate (R09378, EC 2.7.1.169). Catalysed by pantoate kinase: PF1869.
Step 4: (R)-4-Phosphopantoate => D-4'-Phosphopantothenate. ATP + (R)-4-Phosphopantoate + beta-Alanine <=> AMP + Diphosphate + D-4'-Phosphopantothenate (R09379, EC 6.3.2.36). Catalysed by 4-phosphopantoate---beta-alanine ligase: PF1387.
Step 5: D-4'-Phosphopantothenate => (R)-4'-Phosphopantothenoyl-L-cysteine. CTP + D-4'-Phosphopantothenate + L-Cysteine <=> CMP + Diphosphate + (R)-4'-Phosphopantothenoyl-L-cysteine (R04231, EC 6.3.2.5). Catalysed by phosphopantothenoylcysteine decarboxylase / phosphopantothenate---cysteine ligase: PF1440.
Step 6: (R)-4'-Phosphopantothenoyl-L-cysteine => Pantetheine 4'-phosphate. (R)-4'-Phosphopantothenoyl-L-cysteine <=> Pantetheine 4'-phosphate + CO2 (R03269, EC 4.1.1.36). Catalysed by phosphopantothenoylcysteine decarboxylase / phosphopantothenate---cysteine ligase: PF1440.
Step 7: Pantetheine 4'-phosphate <=> Dephospho-CoA. ATP + Pantetheine 4'-phosphate <=> Diphosphate + Dephospho-CoA (R03035, EC 2.7.7.3). Catalysed by pantetheine-phosphate adenylyltransferase: PF1084.
Step 8: Dephospho-CoA => CoA. GTP + Dephospho-CoA <=> GDP + CoA (R12608, EC 2.7.1.237). Catalysed by GTP-dependent dephospho-CoA kinase: PF0254.

[Further reactions]
L-Aspartate => beta-Alanine. L-Aspartate <=> beta-Alanine + CO2 (R00489, EC 4.1.1.11). Catalysed by tyrosine decarboxylase / aspartate 1-decarboxylase: PF1159.
Dephospho-CoA => CoA. ATP + Dephospho-CoA <=> ADP + CoA (R00130, EC 2.7.1.24). Catalysed by dephospho-CoA kinase: PF0366.
Pyruvate => (S)-2-Acetolactate. (S)-2-Acetolactate + CO2 <=> 2 Pyruvate (R00226, EC 2.2.1.6). Catalysed by acetolactate synthase I/II/III large subunit: PF0935.
(S)-2-Acetolactate => (R)-2,3-Dihydroxy-3-methylbutanoate. (R)-2,3-Dihydroxy-3-methylbutanoate + NADP+ <=> (S)-2-Acetolactate + NADPH + H+ (R04439, EC 1.1.1.86). Catalysed by ketol-acid reductoisomerase: PF0936.
(R)-2,3-Dihydroxy-3-methylbutanoate => 3-Methyl-2-oxobutanoic acid. (R)-2,3-Dihydroxy-3-methylbutanoate <=> 3-Methyl-2-oxobutanoic acid + H2O (R04441, EC 4.2.1.9). Catalysed by dihydroxy-acid dehydratase: PF0942.

[Modules complete in this genome]
Coenzyme A biosynthesis, archaea, 2-oxoisovalerate => 4-phosphopantoate => CoA (M00914)
